gibberellin biosynthesis III (early C-13 hydroxylation)

Organism: Saccharum spontaneum
Source: WildsugarcaneCyc enzyme list, placed on PMN pathways by enzyme name (computationally predicted pathway/genome database)

Steps:
1. gibberellin A12 + a reduced [NADPH-hemoprotein reductase] + dioxygen => gibberellin A53 + an oxidized [NADPH-hemoprotein reductase] + H2O (EC 1.14.14; RXN1F-143)
   enzyme: gibberellin C13 oxidase, encoded by SSPON.01G0008910-2D, SSPON.05G0020970-3C, SSPON.02G0046460-1C, SSPON.01G0008910-1A, SSPON.02G0046460-2D
2. gibberellin A53 + 2-oxoglutarate + dioxygen => gibberellin44 (open lactone form) + CO2 + succinate (EC 1.14.11; RXN1F-167)
   enzyme: (gibberellin-53), 2-oxoglutarate:oxygen oxidoreductase, encoded by SSPON.03G0001880-1A, SSPON.01G0033520-1A, SSPON.01G0033520-1P, SSPON.01G0033520-1T, SSPON.01G0033520-2D, SSPON.03G0001880-1P, SSPON.02G0023830-1A, SSPON.03G0001880-2B, SSPON.03G0001880-3D, SSPON.02G0023830-2C, SSPON.02G0023830-3D
3. gibberellin44 (open lactone form) + 2-oxoglutarate + dioxygen => H2O + gibberellin A19 + succinate + CO2 (EC 1.14.11.12; RXN1F-168)
   enzyme: (gibberellin-44), 2-oxoglutarate:oxygen oxidoreductase, encoded by SSPON.03G0001880-1A, SSPON.01G0033520-1A, SSPON.01G0033520-1P, SSPON.01G0033520-1T, SSPON.01G0033520-2D, SSPON.03G0001880-1P, SSPON.02G0023830-1A, SSPON.03G0001880-2B, SSPON.03G0001880-3D, SSPON.02G0023830-2C, SSPON.02G0023830-3D
4. gibberellin A19 + 2-oxoglutarate + dioxygen => H+ + gibberellin A20 + 2 CO2 + succinate (EC 1.14.11; RXN1F-169)
   enzyme: (gibberellin-19), 2-oxoglutarate:oxygen oxidoreductase, encoded by SSPON.03G0001880-1A, SSPON.01G0033520-1A, SSPON.01G0033520-1P, SSPON.01G0033520-1T, SSPON.01G0033520-2D, SSPON.03G0001880-1P, SSPON.02G0023830-1A, SSPON.03G0001880-2B, SSPON.03G0001880-3D, SSPON.02G0023830-2C, SSPON.02G0023830-3D
5. gibberellin A20 + 2-oxoglutarate + dioxygen => gibberellin A1 + succinate + CO2 (EC 1.14.11.15; RXN1F-170)
   no enzyme is linked to this step in the database
6. gibberellin A19 + 2-oxoglutarate + dioxygen => H+ + gibberellin A17 + succinate + CO2 (EC 1.14.11; RXN1F-101)
   no enzyme is linked to this step in the database
   follows step 3
7. H+ + gibberellin44 (open lactone form) + 2-oxoglutarate + dioxygen => gibberellin A38 + succinate + CO2 + H2O (EC 1.14.11; RXN-6524)
   no enzyme is linked to this step in the database
   follows step 2

Genes (16): SSPON.01G0008910-2D, SSPON.05G0020970-3C, SSPON.02G0046460-1C, SSPON.01G0008910-1A, SSPON.02G0046460-2D, SSPON.03G0001880-1A, SSPON.01G0033520-1A, SSPON.01G0033520-1P, SSPON.01G0033520-1T, SSPON.01G0033520-2D, SSPON.03G0001880-1P, SSPON.02G0023830-1A, SSPON.03G0001880-2B, SSPON.03G0001880-3D, SSPON.02G0023830-2C, SSPON.02G0023830-3D

Identifier: PWY-5035
Pathway class: Gibberellin biosynthesis
Linked pathways: gibberellin A12 -> GA12 biosynthesis
Evidence in the reference record: experimental

Summary (from the reference record of this pathway):
General Information: At the time of this review, 136 fully characterized gibberellins (starting with GA1 [PMID 5638147]) have been identified in more than a hundred vascular plant species, seven bacteria and seven fungi [PMID 11986764]. Of these gibberellins only a few have biological activity. Many of the GAs identified early in the history of the discovery of these hormones are the ones which possess the highest biological activity. These include GA1, GA3, GA4, GA5, GA6 and GA7. GA1 is the most active GA for stem elongation in Zea mays and Pisum sativum, while GA4 is the most active GA in Cucurbitaceae and in Arabidopsis thaliana. GA3 (gibberellic acid), on the other hand, has been identified in more than 40 plants and is the major GA in the fungus Gibberella fujikuroi. GA3 is used commercially to promote seed germination, stem elongation and fruit growth. In Lolium, GA5 and GA6 have been shown to enhance flowering, whilst GA1 and GA4 enhanced stem elongation [PMID 12475622]. Gibberellins are diterpenes which, in higher plants, are synthesized in the plastids from glyceraldehyde-3-phosphate and pyruvate via the isopentenyl diphosphate (IPP). They all have either 19 or 20 carbon units grouped into either four or five ring systems (see C20 skeleton and C19 skeleton, respectively). The fifth ring is a lactone ring. GAs containing a tetracyclic ent-gibberellane structure (C20 skeleton) are called C20-GAs, whereas GAs containing a pentacyclic 20-nor-ent-gibberellane structure (C19 skeleton) are called C19-GAs. C20-GAs do not usually have biological activity but can be metabolized to active C19-GAs (note that not all C19-GAs are bioactive). Gibberellins are believed to be synthesized in young tissues of the shoot and also the developing seed. It is uncertain whether young root tissues also produce gibberellins. There is also some evidence that leaves may be the source of some biosynthesis.Active gibberellins show many physiological effects, each depending on the type of gibberellin present as well as the species of plant. Some of the physiological processes stimulated by gibberellins are: i) stimulation of stem elongation by stimulating cell division and elongation, ii) stimulation of bolting/flowering in response to long days, iii) interruption of seed dormancy in plants requiring stratification or light to induce germination, iv) stimulation of enzyme production (α-amylases) in germinating cereal grains for mobilization of seed reserves, v) induction of maleness in dioecious flowers (sex expression), vi) parthenocarpic (seedless) fruit development, and vii) delay of senescence in leaves and citrus fruits. Certain commercial chemicals which are used to stunt growth do so in part because they block the synthesis of gibberellins. Some of these chemicals are phosphon D, amo-1618, cycocel, ancymidol and paclobutrazol (more inhibitors of GA biosynthesis can be found in ). During active growth, the plant will maintain gibberellin homeostasis by metabolizing most gibberellins by rapid hydroxylation to inactive conjugates. Active gibberellin A3 is degraded much slower which helps to explain the symptoms observed in the disease bakanae caused by the rice pathogen Gibberella fujikuroi. This pathogen produces large amounts of GA3 which it secretes. Inactive conjugates might be stored or translocated via the phloem and xylem before their release (activation) at the proper time and in the proper tissue. This Pathway: GA12, the first true gibberellin is synthesized in plastids (see GA12 biosynthesis). It is then further oxidized in the cytosol to a wide range of gibberellins. Depending on the sequence of hydroxylation at the 3β- and 13-positions, parallel pathways branch from GA12 to the C19-GAs, the number and prevalence of these branch pathways varying from species to species. The presence of the early 13-hydroxylation branch pathway, a pathway originating from GA12 via GA53 and leading to the hydroxylated C19 GA1 has been demonstrated in many species including maize, rice, pea and Arabidopsis thaliana [PMID 10557253, 11117879, 9154988, 7630935]. Enzymes: The reactions of this pathway are catalyzed by 2-oxoglutarate-dependent dioxygenases. The first step of this pathway is performed by a gibberellin 13-hydroxylase which to date has not been identified in any of the plant species studied. This elusive enzyme allows for the conversion of GA12 to GA53. The following enzyme of this pathway, gibberellin 20-oxidase, catalyzes the removal of C-20, thereby forming the C19-skeleton in GA20. This enzyme performs the sequential oxidation of C-20 to the alcohol and aldehyde, followed by the removal of the C atom through formation of the 4, 10-lactone ring. The alcohol intermediate (GA44) must be in its open lactone form (free alcohol) to be catalyzed by the enzyme. It is however extracted from plants in its closed δ-lactone form (GIBBERELLIN-44) which is no longer oxidized by GA20-oxidases. Although it is not certain whether this form occurs naturally in planta or is an artifact of the extraction procedure, it is interesting to note that spinach cell-free extracts contain an enzyme able to catalyze the conversion of the δ-lactone form to its free alcohol form. Additional oxidation reactions leading to the formation of growth-active GAs such as GA1 are performed by gibberellin 3-oxidases which, depending on the species, are varyingly regiospecific.
